UDP-N-acetyl-alpha-D-glucosamine biosynthesis in Rhodococcus xishaensis

Class: Nucleotide-sugar biosynthesis. Proteins placed by automatic annotation (unreviewed entries).

Sub-pathway: UDP-N-acetyl-alpha-D-glucosamine from N-acetyl-alpha-D-glucosamine 1-phosphate
Step 1 of 1: UDP-N-acetylglucosamine diphosphorylase (EC 2.7.7.23); glucosamine-1-phosphate N-acetyltransferase (EC 2.3.1.157). Genes: glmU (EGT50_09175, A0A438AVZ4)
  N-acetyl-alpha-D-glucosamine 1-phosphate + UTP + H(+) = UDP-N-acetyl-alpha-D-glucosamine + diphosphate [RHEA:13509]
  alpha-D-glucosamine 1-phosphate + acetyl-CoA = N-acetyl-alpha-D-glucosamine 1-phosphate + CoA + H(+) [RHEA:13725]
